A KEGG organism pathway
Organism: Allostella vacuolata (Prokaryotes > Bacteria > Alphaproteobacteria > Allostella)
Derived from the reference map by orthology, which does not show that the pathway is active here.

Genes:
* STVA_13950: ornithine decarboxylase [K01581; EC 4.1.1.17]
* STVA_21820: ornithine decarboxylase [K01581; EC 4.1.1.17]
* STVA_07860: ubiquinol-cytochrome c reductase iron-sulfur subunit [K00411; EC 7.1.1.8]

Name of this pathway: Efferocytosis - Allostella vacuolata
KEGG pathway svc04148
Class: Cellular Processes > Transport and catabolism
